LOC105158041 targets
Sesamum indicum, PlantRegMap

Product: dof zinc finger protein DOF5.4
Method: promoter scan with the factor's binding motif, no further support

Genes with the motif in their promoter (1038):
ccsA, LOC105155200, LOC105155207, LOC105155210, LOC105155218, LOC105155246, LOC105155262, LOC105155282, LOC105155374, LOC105155436, LOC105155451, LOC105155491, LOC105155498, LOC105155507, LOC105155551, LOC105155552, LOC105155586, LOC105155612, LOC105155645, LOC105155660, LOC105155689, LOC105155693, LOC105155709, LOC105155780, LOC105155788,
LOC105155800, LOC105155819, LOC105155842, LOC105155844, LOC105155914, LOC105155929, LOC105155947, LOC105155972, LOC105156021, LOC105156026, LOC105156066, LOC105156076, LOC105156087, LOC105156090, LOC105156106, LOC105156108, LOC105156115, LOC105156132, LOC105156156, LOC105156184, LOC105156192, LOC105156199, LOC105156200, LOC105156207, LOC105156228,
LOC105156249, LOC105156301, LOC105156327, LOC105156381, LOC105156383, LOC105156417, LOC105156427, LOC105156428, LOC105156451, LOC105156500, LOC105156532, LOC105156533, LOC105156579, LOC105156603, LOC105156614, LOC105156645, LOC105156671, LOC105156705, LOC105156722, LOC105156770, LOC105156775, LOC105156791, LOC105156813, LOC105156828, LOC105156857,
LOC105156875, LOC105156934, LOC105156935, LOC105156936, LOC105156959, LOC105156960, LOC105156973, LOC105156989, LOC105156993, LOC105157035, LOC105157101, LOC105157117, LOC105157123, LOC105157155, LOC105157168, LOC105157182, LOC105157199, LOC105157223, LOC105157267, LOC105157287, LOC105157292, LOC105157297, LOC105157301, LOC105157330, LOC105157357,
LOC105157358, LOC105157387, LOC105157443, LOC105157486, LOC105157495, LOC105157551, LOC105157553, LOC105157554, LOC105157595, LOC105157650, LOC105157663, LOC105157691, LOC105157692, LOC105157707, LOC105157742, LOC105157775, LOC105157787, LOC105157788, LOC105157796, LOC105157832, LOC105157835, LOC105157861, LOC105157872, LOC105157881, LOC105157886,
LOC105157920, LOC105157931, LOC105157954, LOC105157957, LOC105157964, LOC105157980, LOC105157991, LOC105158129, LOC105158274, LOC105158279, LOC105158287, LOC105158328, LOC105158366, LOC105158384, LOC105158451, LOC105158501, LOC105158509, LOC105158549, LOC105158588, LOC105158609, LOC105158654, LOC105158684, LOC105158688, LOC105158789, LOC105158798,
LOC105158809, LOC105158810, LOC105158815, LOC105158853, LOC105158870, LOC105158881, LOC105158886, LOC105158900, LOC105158937, LOC105158959, LOC105158978, LOC105158992, LOC105159007, LOC105159018, LOC105159047, LOC105159055, LOC105159060, LOC105159065, LOC105159083, LOC105159085, LOC105159112, LOC105159163, LOC105159169, LOC105159186, LOC105159324,
LOC105159334, LOC105159380, LOC105159414, LOC105159449, LOC105159460, LOC105159468, LOC105159486, LOC105159489, LOC105159496, LOC105159538, LOC105159569, LOC105159623, LOC105159630, LOC105159705, LOC105159719, LOC105159723, LOC105159727, LOC105159731, LOC105159766, LOC105159770, LOC105159795, LOC105159892, LOC105159901, LOC105159958, LOC105159984,
LOC105160001, LOC105160031, LOC105160071, LOC105160113, LOC105160116, LOC105160117, LOC105160193, LOC105160216, LOC105160232, LOC105160233, LOC105160234, LOC105160235, LOC105160240, LOC105160245, LOC105160258, LOC105160265, LOC105160305, LOC105160324, LOC105160371, LOC105160387, LOC105160398, LOC105160404, LOC105160411, LOC105160430, LOC105160465,
LOC105160566, LOC105160582, LOC105160595, LOC105160599, LOC105160606, LOC105160620, LOC105160698, LOC105160732, LOC105160733, LOC105160739, LOC105160755, LOC105160795, LOC105160828, LOC105160838, LOC105160864, LOC105160876, LOC105160880, LOC105160889, LOC105160944, LOC105160999, LOC105161066, LOC105161119, LOC105161124, LOC105161133, LOC105161217,
LOC105161230, LOC105161363, LOC105161379, LOC105161380, LOC105161382, LOC105161385, LOC105161395, LOC105161402, LOC105161461, LOC105161506, LOC105161509, LOC105161537, LOC105161544, LOC105161557, LOC105161697, LOC105161755, LOC105161756, LOC105161795, LOC105161874, LOC105161892, LOC105161909, LOC105161916, LOC105161960, LOC105161963, LOC105162021,
LOC105162084, LOC105162120, LOC105162121, LOC105162137, LOC105162147, LOC105162148, LOC105162157, LOC105162189, LOC105162207, LOC105162208, LOC105162294, LOC105162345, LOC105162509, LOC105162541, LOC105162558, LOC105162590, LOC105162595, LOC105162727, LOC105162791, LOC105162800, LOC105162814, LOC105162821, LOC105162837, LOC105162840, LOC105162879,
LOC105162900, LOC105162927, LOC105162933, LOC105163007, LOC105163014, LOC105163027, LOC105163041, LOC105163046, LOC105163089, LOC105163091, LOC105163094, LOC105163099, LOC105163119, LOC105163170, LOC105163191, LOC105163244, LOC105163258, LOC105163269, LOC105163294, LOC105163298, LOC105163320, LOC105163321, LOC105163322, LOC105163323, LOC105163349,
LOC105163351, LOC105163407, LOC105163436, LOC105163455, LOC105163466, LOC105163499, LOC105163513, LOC105163546, LOC105163556, LOC105163560, LOC105163589, LOC105163628, LOC105163669, LOC105163677, LOC105163723, LOC105163740, LOC105163741, LOC105163751, LOC105163768, LOC105163801, LOC105163845, LOC105163885, LOC105163904, LOC105163942, LOC105163957,
LOC105163981, LOC105164022, LOC105164034, LOC105164076, LOC105164124, LOC105164190, LOC105164191, LOC105164212, LOC105164231, LOC105164287, LOC105164331, LOC105164343, LOC105164356, LOC105164411, LOC105164446, LOC105164455, LOC105164458, LOC105164482, LOC105164509, LOC105164592, LOC105164627, LOC105164643, LOC105164645, LOC105164696, LOC105164759,
LOC105164829, LOC105164857, LOC105164860, LOC105164872, LOC105164878, LOC105164897, LOC105164980, LOC105165009, LOC105165078, LOC105165112, LOC105165124, LOC105165144, LOC105165153, LOC105165187, LOC105165196, LOC105165220, LOC105165244, LOC105165257, LOC105165259, LOC105165296, LOC105165316, LOC105165326, LOC105165335, LOC105165387, LOC105165393,
LOC105165415, LOC105165425, LOC105165459, LOC105165470, LOC105165496, LOC105165519, LOC105165522, LOC105165530, LOC105165533, LOC105165543, LOC105165545, LOC105165548, LOC105165580, LOC105165583, LOC105165603, LOC105165614, LOC105165635, LOC105165641, LOC105165666, LOC105165670, LOC105165684, LOC105165754, LOC105165764, LOC105165774, LOC105165822,
LOC105165864, LOC105165950, LOC105165977, LOC105166002, LOC105166052, LOC105166073, LOC105166081, LOC105166091, LOC105166110, LOC105166134, LOC105166140, LOC105166171, LOC105166240, LOC105166267, LOC105166308, LOC105166342, LOC105166343, LOC105166361, LOC105166364, LOC105166373, LOC105166398, LOC105166405, LOC105166409, LOC105166431, LOC105166443,
LOC105166444, LOC105166447, LOC105166520, LOC105166526, LOC105166534, LOC105166538, LOC105166567, LOC105166615, LOC105166622, LOC105166636, LOC105166643, LOC105166669, LOC105166706, LOC105166723, LOC105166725, LOC105166769, LOC105166776, LOC105166815, LOC105166861, LOC105166868, LOC105166902, LOC105166908, LOC105166969, LOC105166970, LOC105166975,
LOC105166985, LOC105166992, LOC105166994, LOC105167026, LOC105167090, LOC105167099, LOC105167138, LOC105167148, LOC105167179, LOC105167253, LOC105167256, LOC105167335, LOC105167339, LOC105167367, LOC105167382, LOC105167409, LOC105167414, LOC105167422, LOC105167429, LOC105167462, LOC105167536, LOC105167552, LOC105167568, LOC105167575, LOC105167588,
LOC105167698, LOC105167741, LOC105167747, LOC105167778, LOC105167784, LOC105167823, LOC105167831, LOC105167865, LOC105167872, LOC105167888, LOC105167931, LOC105167984, LOC105167985, LOC105167999, LOC105168023, LOC105168026, LOC105168076, LOC105168109, LOC105168140, LOC105168149, LOC105168218, LOC105168219, LOC105168236, LOC105168237, LOC105168238,
LOC105168271, LOC105168282, LOC105168309, LOC105168315, LOC105168342, LOC105168357, LOC105168365, LOC105168377, LOC105168379, LOC105168393, LOC105168408, LOC105168415, LOC105168417, LOC105168461, LOC105168512, LOC105168557, LOC105168595, LOC105168671, LOC105168688, LOC105168719, LOC105168736, LOC105168740, LOC105168741, LOC105168789, LOC105168802,
LOC105168805, LOC105168808, LOC105168833, LOC105168860, LOC105168862, LOC105168895, LOC105168898, LOC105168908, LOC105168958, LOC105168982, LOC105168988, LOC105168991, LOC105169030, LOC105169065, LOC105169070, LOC105169082, LOC105169088, LOC105169103, LOC105169151, LOC105169192, LOC105169195, LOC105169228, LOC105169234, LOC105169244, LOC105169282,
LOC105169284, LOC105169316, LOC105169318, LOC105169328, LOC105169340, LOC105169418, LOC105169426, LOC105169506, LOC105169558, LOC105169602, LOC105169605, LOC105169619, LOC105169632, LOC105169635, LOC105169675, LOC105169679, LOC105169693, LOC105169702, LOC105169731, LOC105169746, LOC105169775, LOC105169800, LOC105169801, LOC105169804, LOC105169805,
LOC105169847, LOC105169866, LOC105169903, LOC105169937, LOC105169953, LOC105170029, LOC105170074, LOC105170076, LOC105170087, LOC105170122, LOC105170175, LOC105170201, LOC105170315, LOC105170356, LOC105170387, LOC105170388, LOC105170438, LOC105170489, LOC105170508, LOC105170511, LOC105170512, LOC105170516, LOC105170529, LOC105170550, LOC105170560,
LOC105170612, LOC105170628, LOC105170635, LOC105170669, LOC105170701, LOC105170708, LOC105170720, LOC105170724, LOC105170726, LOC105170748, LOC105170778, LOC105170785, LOC105170795, LOC105170842, LOC105170843, LOC105170864, LOC105170921, LOC105170940, LOC105171030, LOC105171094, LOC105171098, LOC105171103, LOC105171131, LOC105171151, LOC105171165,
LOC105171195, LOC105171211, LOC105171230, LOC105171247, LOC105171262, LOC105171271, LOC105171281, LOC105171298, LOC105171313, LOC105171339, LOC105171360, LOC105171363, LOC105171401, LOC105171403, LOC105171436, LOC105171447, LOC105171461, LOC105171519, LOC105171522, LOC105171526, LOC105171532, LOC105171576, LOC105171612, LOC105171616, LOC105171655,
LOC105171662, LOC105171688, LOC105171770, LOC105171808, LOC105171817, LOC105171855, LOC105171882, LOC105171927, LOC105171935, LOC105171939, LOC105171973, LOC105171979, LOC105171985, LOC105172022, LOC105172042, LOC105172088, LOC105172186, LOC105172189, LOC105172244, LOC105172265, LOC105172273, LOC105172289, LOC105172306, LOC105172314, LOC105172342,
LOC105172390, LOC105172437, LOC105172546, LOC105172560, LOC105172573, LOC105172627, LOC105172655, LOC105172656, LOC105172706, LOC105172755, LOC105172758, LOC105172774, LOC105172776, LOC105172853, LOC105172910, LOC105172920, LOC105172942, LOC105172983, LOC105172996, LOC105173000, LOC105173009, LOC105173038, LOC105173068, LOC105173069, LOC105173076,
LOC105173160, LOC105173165, LOC105173182, LOC105173197, LOC105173210, LOC105173221, LOC105173237, LOC105173241, LOC105173253, LOC105173264, LOC105173273, LOC105173277, LOC105173282, LOC105173284, LOC105173305, LOC105173318, LOC105173328, LOC105173351, LOC105173421, LOC105173458, LOC105173465, LOC105173476, LOC105173477, LOC105173480, LOC105173494,
LOC105173501, LOC105173509, LOC105173522, LOC105173525, LOC105173533, LOC105173538, LOC105173552, LOC105173563, LOC105173577, LOC105173605, LOC105173634, LOC105173647, LOC105173671, LOC105173711, LOC105173723, LOC105173726, LOC105173737, LOC105173745, LOC105173753, LOC105173809, LOC105173810, LOC105173828, LOC105173890, LOC105173918, LOC105173922,
LOC105173952, LOC105173998, LOC105174025, LOC105174028, LOC105174034, LOC105174052, LOC105174186, LOC105174188, LOC105174239, LOC105174263, LOC105174275, LOC105174413, LOC105174442, LOC105174448, LOC105174490, LOC105174522, LOC105174527, LOC105174528, LOC105174535, LOC105174564, LOC105174602, LOC105174610, LOC105174625, LOC105174637, LOC105174639,
LOC105174687, LOC105174698, LOC105174708, LOC105174755, LOC105174772, LOC105174774, LOC105174778, LOC105174787, LOC105174856, LOC105174874, LOC105174898, LOC105174920, LOC105174924, LOC105174929, LOC105174946, LOC105174959, LOC105174972, LOC105174973, LOC105174981, LOC105174987, LOC105174996, LOC105175012, LOC105175025, LOC105175028, LOC105175039,
LOC105175138, LOC105175145, LOC105175152, LOC105175158, LOC105175207, LOC105175213, LOC105175267, LOC105175277, LOC105175325, LOC105175348, LOC105175372, LOC105175378, LOC105175397, LOC105175414, LOC105175424, LOC105175430, LOC105175454, LOC105175456, LOC105175474, LOC105175503, LOC105175531, LOC105175542, LOC105175594, LOC105175613, LOC105175665,
LOC105175670, LOC105175703, LOC105175745, LOC105175746, LOC105175770, LOC105175784, LOC105175793, LOC105175813, LOC105175823, LOC105175833, LOC105175838, LOC105175846, LOC105175870, LOC105175881, LOC105175983, LOC105175987, LOC105176001, LOC105176009, LOC105176016, LOC105176017, LOC105176026, LOC105176032, LOC105176084, LOC105176092, LOC105176104,
LOC105176114, LOC105176116, LOC105176128, LOC105176154, LOC105176200, LOC105176216, LOC105176227, LOC105176241, LOC105176299, LOC105176315, LOC105176378, LOC105176388, LOC105176513, LOC105176540, LOC105176564, LOC105176581, LOC105176627, LOC105176637, LOC105176665, LOC105176668, LOC105176684, LOC105176728, LOC105176730, LOC105176734, LOC105176740,
LOC105176749, LOC105176761, LOC105176812, LOC105176813, LOC105176823, LOC105176835, LOC105176847, LOC105176857, LOC105176861, LOC105176959, LOC105176975, LOC105177032, LOC105177080, LOC105177102, LOC105177103, LOC105177113, LOC105177145, LOC105177146, LOC105177176, LOC105177210, LOC105177228, LOC105177243, LOC105177251, LOC105177269, LOC105177301,
LOC105177305, LOC105177307, LOC105177317, LOC105177319, LOC105177358, LOC105177394, LOC105177405, LOC105177444, LOC105177535, LOC105177555, LOC105177578, LOC105177620, LOC105177644, LOC105177730, LOC105177784, LOC105177791, LOC105177799, LOC105177854, LOC105177894, LOC105177918, LOC105177966, LOC105177974, LOC105177989, LOC105177993, LOC105178019,
LOC105178045, LOC105178077, LOC105178083, LOC105178087, LOC105178118, LOC105178120, LOC105178141, LOC105178147, LOC105178178, LOC105178225, LOC105178233, LOC105178246, LOC105178254, LOC105178279, LOC105178298, LOC105178306, LOC105178307, LOC105178323, LOC105178365, LOC105178389, LOC105178441, LOC105178442, LOC105178457, LOC105178475, LOC105178498,
LOC105178514, LOC105178524, LOC105178689, LOC105178714, LOC105178726, LOC105178731, LOC105178755, LOC105178768, LOC105178777, LOC105178833, LOC105178835, LOC105178868, LOC105178869, LOC105178878, LOC105178893, LOC105178913, LOC105179070, LOC105179094, LOC105179105, LOC105179129, LOC105179190, LOC105179192, LOC105179212, LOC105179227, LOC105179253,
LOC105179332, LOC105179422, LOC105179518, LOC105179521, LOC105179546, LOC105179593, LOC105179662, LOC105179695, LOC105179715, LOC105179735, LOC105179740, LOC105179754, LOC105179782, LOC105179804, LOC105179814, LOC105179897, LOC105179906, LOC105180005, LOC105180075, LOC105180136, LOC105180175, LOC105180200, LOC105180262, LOC105180284, LOC105180307,
LOC105180334, LOC105180362, tRNA-Leu, TRNAA-AGC, TRNAA-UGC, TRNAC-GCA, TRNAD-GUC, TRNAI-AAU, TRNAM-CAU, TRNAP-AGG, TRNAP-UGG, TRNAQ-CUG, TRNAW-CCA
